A KEGG organism pathway
Organism: Naumovozyma dairenensis (Eukaryotes > Fungi > Ascomycetes > Saccharomycetes)
Genes are placed on KEGG's reference pathway by orthology. The organism may not use every step.

Reactions
- OPC8-CoA => trans-2-Enoyl-OPC8-CoA. OPC8-CoA + FAD <=> trans-2-Enoyl-OPC8-CoA + FADH2 (R07888, EC 1.3.3.6). Catalysed by acyl-CoA oxidase: NDAI0I02880 (NDAI_0I02880).
- 3-Oxo-OPC8-CoA => OPC6-CoA. OPC6-CoA + Acetyl-CoA <=> CoA + 3-Oxo-OPC8-CoA (R07891, EC 2.3.1.16). Catalysed by acetyl-CoA acyltransferase 1: NDAI0C02520 (NDAI_0C02520).
- OPC6-CoA => trans-2-Enoyl-OPC6-CoA. OPC6-CoA + FAD <=> trans-2-Enoyl-OPC6-CoA + FADH2 (R07892, EC 1.3.3.6). Catalysed by acyl-CoA oxidase: NDAI0I02880.
- 3-Oxo-OPC6-CoA => OPC4-CoA. OPC4-CoA + Acetyl-CoA <=> CoA + 3-Oxo-OPC6-CoA (R07895, EC 2.3.1.16). Catalysed by acetyl-CoA acyltransferase 1: NDAI0C02520.
- OPC4-CoA => trans-2-Enoyl-OPC4-CoA. OPC4-CoA + FAD <=> trans-2-Enoyl-OPC4-CoA + FADH2 (R07896, EC 1.3.3.6). Catalysed by acyl-CoA oxidase: NDAI0I02880.
- 3-Oxo-OPC4-CoA => (+)-7-Isojasmonic acid CoA. (+)-7-Isojasmonic acid CoA + Acetyl-CoA <=> CoA + 3-Oxo-OPC4-CoA (R07899, EC 2.3.1.16). Catalysed by acetyl-CoA acyltransferase 1: NDAI0C02520.
- Phosphatidylcholine => (9Z,12Z,15Z)-Octadecatrienoic acid. Phosphatidylcholine + H2O <=> 1-Acyl-sn-glycero-3-phosphocholine + (9Z,12Z,15Z)-Octadecatrienoic acid (R07859, EC 3.1.1.4). Catalysed by TAG lipase / steryl ester hydrolase / phospholipase A2 / LPA acyltransferase: NDAI0E04990 (NDAI_0E04990), NDAI0F00390 (NDAI_0F00390).

This pathway is alpha-Linolenic acid metabolism - Naumovozyma dairenensis.
KEGG pathway ndi00592
Class: Metabolism > Lipid metabolism
